A KEGG organism pathway
Organism: Urbifossiella limnaea (Prokaryotes > Bacteria > Planctomycetota > Urbifossiella)
Genes are placed on KEGG's reference pathway by orthology. The organism may not use every step.
Only part of this genome's gene assignments is listed here.

[Reactions]
* Anthraniloyl-CoA => 2-Methylquinolin-4-ol. Anthraniloyl-CoA + 2 Malonyl-CoA <=> 2-Methylquinolin-4-ol + 3 CO2 + 3 CoA (R12049, EC 2.3.1.-). Catalysed by acyl carrier protein: ETAA1_30180, acpP_1 (ETAA1_44680), acpP_2 (ETAA1_60950).

This pathway is Biosynthesis of various antibiotics - Urbifossiella limnaea.
KEGG pathway uli00998
Class: Metabolism > Biosynthesis of other secondary metabolites
